MapMan bin: Protein biosynthesis > translation elongation > eEF5 poly-P/G elongation factor activity > regulatory eEF5 hypusination > deoxyhypusine hydroxylase
Species: Lonicera japonica
Database: MapMan bin assignment (PLAZA 5.0)
Identifier: 17.5.3.2.2
Parent bin: Protein biosynthesis > translation elongation > eEF5 poly-P/G elongation factor activity > regulatory eEF5 hypusination

Genes assigned to this bin (1):
- Lj1A269G34
